Purine biosynthesis in Halobaculum magnesiiphilum NBRC 109044

Genome GCF_019823105.1 (Euryarchaeota); 17 of 20 orthologous groups present.

- PurF, Glutamine phosphoribosylpyrophosphate amidotransferase (COG0034; EC 2.4.2.14): K6T50_RS01980 (WP_222607768.1, 512 aa)
- PurD, Phosphoribosylamine-glycine ligase (COG0151; EC 6.3.4.13): K6T50_RS02265 (WP_222607817.1, 437 aa), K6T50_RS04335 (WP_222608175.1, 428 aa)
- PurU, Formyltetrahydrofolate hydrolase (COG0788; EC 3.5.1.10): K6T50_RS07195 (WP_222608710.1, 308 aa)
- PurL1, Phosphoribosylformylglycinamidine (FGAM) synthase, synthetase domain (COG0046; EC 6.3.5.3): K6T50_RS01075 (WP_222607611.1, 717 aa)
- PurL2, Phosphoribosylformylglycinamidine (FGAM) synthase, glutamine amidotransferase domain (COG0047; EC 6.3.5.3): K6T50_RS07185 (WP_222608708.1, 225 aa)
- PurS, Phosphoribosylformylglycinamidine (FGAM) synthase, PurS subunit (COG1828; EC 6.3.5.3): K6T50_RS07190 (WP_222608709.1, 84 aa)
- PurM, Phosphoribosylaminoimidazole (AIR) synthetase (COG0150; EC 6.3.3.1): K6T50_RS04055 (WP_222608129.1, 335 aa)
- PurK, Phosphoribosylaminoimidazole carboxylase (NCAIR synthetase) (COG0026; EC 6.3.4.18): K6T50_RS06140 (WP_222608514.1, 411 aa)
- PurE, Phosphoribosylcarboxyaminoimidazole (NCAIR) mutase (COG0041; EC 5.4.99.18): K6T50_RS06135 (WP_222608513.1, 207 aa)
- PurC, Phosphoribosylaminoimidazole-succinocarboxamide (SAICAR) synthase (COG0152; EC 6.3.2.6): K6T50_RS07200 (WP_222608711.1, 339 aa)
- PurB, Adenylosuccinate lyase (COG0015; EC 4.3.2.2): K6T50_RS00345 (WP_222607476.1, 467 aa)
- PurH, Phosphoribosylaminoimidazolecarboxamide formyltransferase (AICAR transformylase) (COG0138; EC 2.1.2.3): K6T50_RS00350 (WP_222607477.1, 535 aa)
- PurO, Archaeal IMP cyclohydrolase (COG3363; EC 3.5.4.10): K6T50_RS08845 (WP_222606263.1, 194 aa)
- PurA, Adenylosuccinate synthase (COG0104; EC 6.3.4.4): K6T50_RS05955 (WP_222608480.1, 444 aa)
- GuaB, IMP dehydrogenase/GMP reductase (COG0516; EC 1.1.1.205): K6T50_RS05510 (WP_222608398.1, 497 aa)
- GuaA1, GMP synthase, glutamine amidotransferase domain (COG0518; EC 6.3.5.2): K6T50_RS09910 (WP_222606447.1, 237 aa), K6T50_RS11570 (WP_222606744.1, 184 aa), K6T50_RS17355 (WP_222609490.1, 211 aa)
- GuaA2, GMP synthase, PP-ATPase domain/subunit (COG0519; EC 6.3.5.2): K6T50_RS06490 (WP_222608579.1, 305 aa)
Not found in this genome: PurN (COG0299), PurT (COG0027), PurP (COG1759)
